One subsystem of 2598458.3 (emmamglass/ProbioticsAndWomensHealth), a genome-scale metabolic model of Cohnella cholangitidis: 18 reactions and 31 genes.
The model file names no subsystems; reactions are grouped by the subsystem or pathway that their identifiers have in BiGG, VMH, KEGG or MetaCyc, so a group may be only a fragment of its pathway.
The model names genes by KEGG entries, such as cohn:KCTCHS21_45430. These are probably homologs, not this organism's own genes.

1. Rxnbwi-19.X, EC 2.7.1.23
   ATP + NAD <=> NADP + ADP + H+  (cytosol)
   Genes: cohn:KCTCHS21_45430

2. 2,5-Dihydroxypyridine:Oxygen 5,6-Oxidoreductase, EC 1.13.11.9
   2,5-Dihydroxypyridine + O2 => N-Formyl maleamic acid + H+  (cytosol)
   Genes: halu:HUG12_00315

3. NAD diphosphatase, EC 3.6.1.22, 3.6.1.9
   H2O + NAD => AMP + 2 H+ + Nicotinamide ribonucleotide  (cytosol)
   Genes: nah:F5544_28270

4. Nicotinamide ribonucleotide phosphohydrolase, EC 3.1.3.5
   Nicotinamide ribonucleotide + H2O <=> Phosphate + N-Ribosylnicotinamide  (cytosol)
   Genes: csh:Closa_3590 or clb:Clo1100_0688 or ppol:X809_07520 or nel:NELON_05610 or cohn:KCTCHS21_17930 or bmd:BMD_3979 or bana:BARAN1_0251 or ibu:IB211_02953c

5. N-ribosylnicotinamide ribohydrolase, EC 3.2.2.-, 3.2.2.1
   N-Ribosylnicotinamide + H2O => Nicotinamide + beta-D-Ribofuranose + H+  (cytosol)
   Genes: pbk:Back11_02390 or cohn:KCTCHS21_58260 or pmq:PM3016_2131 or cohn:KCTCHS21_58250

6. N-Ribosylnicotinamide:orthophosphate ribosyltransferase, EC 2.4.2.1
   Phosphate + N-Ribosylnicotinamide <=> H+ + Nicotinamide + Ribose 1-phosphate  (cytosol)
   Genes: cohn:KCTCHS21_25230 or apv:Apar_0977 or coh:EAV92_11565

7. Nicotinamidase, EC 3.5.1.19, 3.5.1.4
   H2O + Nicotinamide <=> NH3 + Niacin  (cytosol)
   Genes: gfe:Gferi_26155

8. Nicotinate Phosphoribosyltransferase, EC 2.4.2.11
   PPi + Nicotinate ribonucleotide <=> Niacin + PRPP  (cytosol)
   Genes: aaxa:NCTC10138_01451 or cohn:KCTCHS21_23710

9. Nicotinate D-ribonucleoside:orthophosphate ribosyltransferase, EC 2.4.2.1
   Nicotinate D-ribonucleoside + Phosphate <=> H+ + Niacin + Ribose 1-phosphate  (cytosol)
   Genes: cohn:KCTCHS21_25230 or apv:Apar_0977 or coh:EAV92_11565

10. ATP:N-ribosylnicotinamide 5'-phosphotransferase, EC 2.7.1.22
   ATP + N-Ribosylnicotinamide <=> ADP + H+ + Nicotinamide ribonucleotide  (cytosol)
   Genes: smf:Smon_0517

11. Atp:Nicotinamide-Nucleotide Adenylyltransferase, Nucleus, EC 2.7.7.1, 2.7.7.18
   ATP + Nicotinamide ribonucleotide <=> NAD + PPi  (cytosol)
   Genes: mul:MUL_3692 or smf:Smon_0517 or cohn:KCTCHS21_41830 or clt:CM240_1495

12. Nicotinamide-D-ribonucleotide amidohydrolase, EC 3.5.1.42
   H2O + Nicotinamide ribonucleotide <=> NH3 + Nicotinate ribonucleotide  (cytosol)
   Genes: cohn:KCTCHS21_37610

13. Nicotinate D-ribonucleotide phosphohydrolase, EC 3.1.3.5
   H2O + Nicotinate ribonucleotide => Nicotinate D-ribonucleoside + Phosphate  (cytosol)
   Genes: csh:Closa_3590 or clb:Clo1100_0688 or ppol:X809_07520 or nel:NELON_05610 or cohn:KCTCHS21_17930 or bmd:BMD_3979 or bana:BARAN1_0251 or ibu:IB211_02953c

14. Atp:Nicotinamide-Nucleotide Adenylyltransferase, Nucleus, EC 2.7.7.1, 2.7.7.18
   ATP + Nicotinate ribonucleotide => Deamido-NAD + PPi  (cytosol)
   Genes: mul:MUL_3692 or smf:Smon_0517 or cohn:KCTCHS21_41830 or clt:CM240_1495

15. Deamino-NAD+ nucleotidohydrolase, EC 3.6.1.22, 3.6.1.9
   H2O + Deamido-NAD <=> AMP + 2 H+ + Nicotinate ribonucleotide  (cytosol)
   Genes: nah:F5544_28270

16. Nad(+) Synthetase, EC 6.3.1.5, 6.3.5.1
   ATP + NH3 + Deamido-NAD => NAD + PPi + AMP + 2 H+  (cytosol)
   Genes: cohn:KCTCHS21_51750 or ble:BleG1_2142

17. L-Aspartate Oxidase, EC 1.4.3.16
   O2 + L-Aspartate => H2O2 + Iminoaspartate  (cytosol)
   Genes: cohn:KCTCHS21_00770

18. Quinolinate Synthase, EC 2.5.1.72
   Iminoaspartate + Glycerone-phosphate => 2 H2O + Phosphate + H+ + Quinolinate  (cytosol)
   Genes: cohn:KCTCHS21_00760 or saga:M5M_19155

Genes: aaxa:NCTC10138_01451, cohn:KCTCHS21_23710, pbk:Back11_02390, cohn:KCTCHS21_58260, pmq:PM3016_2131, cohn:KCTCHS21_58250, csh:Closa_3590, clb:Clo1100_0688, ppol:X809_07520, nel:NELON_05610, cohn:KCTCHS21_17930, bmd:BMD_3979, bana:BARAN1_0251, ibu:IB211_02953c, cohn:KCTCHS21_45430, mul:MUL_3692, smf:Smon_0517, cohn:KCTCHS21_41830, clt:CM240_1495, cohn:KCTCHS21_00760, saga:M5M_19155, cohn:KCTCHS21_25230, apv:Apar_0977, coh:EAV92_11565, halu:HUG12_00315, nah:F5544_28270, cohn:KCTCHS21_37610, cohn:KCTCHS21_00770, cohn:KCTCHS21_51750, ble:BleG1_2142, gfe:Gferi_26155

Subsystem: Nicotinate and nicotinamide metabolism